Protoporphyrin-IX biosynthesis in Chryseobacterium oranimense

Class: Porphyrin-containing compound metabolism. Proteins placed by automatic annotation (unreviewed entries).

Sub-pathway: 5-aminolevulinate from L-glutamyl-tRNA(Glu)
Step 1 of 2: glutamyl-tRNA reductase (EC 1.2.1.70). Genes: hemA (SAMN05421866_1867, A0A1M5PLR5)
  (S)-4-amino-5-oxopentanoate + tRNA(Glu) + NADP(+) = L-glutamyl-tRNA(Glu) + NADPH + H(+) [RHEA:12344]
Step 2 of 2: glutamate-1-semialdehyde 2,1-aminomutase (EC 5.4.3.8). Genes: hemL (SAMN05421866_1106, A0A1M5LKJ7)
  (S)-4-amino-5-oxopentanoate = 5-aminolevulinate [RHEA:14265]

Sub-pathway: coproporphyrinogen-III from 5-aminolevulinate
Step 1 of 4: porphobilinogen synthase (EC 4.2.1.24). Genes: SAMN05421866_1219 (A0A1M5LUJ8)
  2 5-aminolevulinate = porphobilinogen + 2 H2O + H(+) [RHEA:24064]
Step 4 of 4: uroporphyrinogen decarboxylase (EC 4.1.1.37). Genes: hemE (SAMN05421866_1872, A0A1M5PLZ8)
  uroporphyrinogen III + 4 H(+) = coproporphyrinogen III + 4 CO2 [RHEA:19865]

Sub-pathway: protoporphyrinogen-IX from coproporphyrinogen-III (AdoMet route)
Step 1 of 1: coproporphyrinogen dehydrogenase (EC 1.3.98.3). Genes: SAMN05421866_3039 (A0A1M5TMA3)
  coproporphyrinogen III + 2 S-adenosyl-L-methionine = protoporphyrinogen IX + 2 5'-deoxyadenosine + 2 L-methionine + 2 CO2 [RHEA:15425]

Sub-pathway: protoporphyrin-IX from protoporphyrinogen-IX
Step 1 of 1. Genes: SAMN05421866_2880 (A0A1M5T8S2)
  protoporphyrinogen IX + 3 A = protoporphyrin IX + 3 AH2 [RHEA:62000]
